Lysine biosynthesis - Desulfonema limicola
KEGG pathway dli00300
Organism: Desulfonema limicola (Prokaryotes > Bacteria > Thermodesulfobacteriota > Desulfonema)
Genes are placed on KEGG's reference pathway by orthology. The organism may not use every step.
Class: Metabolism > Amino acid metabolism

[Lysine biosynthesis, DAP aminotransferase pathway, aspartate => lysine (module M00527, complete in this genome)]
Step 1: L-Aspartate => 4-Phospho-L-aspartate. ATP + L-Aspartate <=> ADP + 4-Phospho-L-aspartate (R00480, EC 2.7.2.4). Catalysed by aspartate kinase: lysC (dnl_48570).
Step 2: 4-Phospho-L-aspartate => L-Aspartate 4-semialdehyde. L-Aspartate 4-semialdehyde + Orthophosphate + NADP+ <=> 4-Phospho-L-aspartate + NADPH + H+ (R02291, EC 1.2.1.11). Catalysed by aspartate-semialdehyde dehydrogenase: asd (dnl_01030).
Step 3: L-Aspartate 4-semialdehyde => (2S,4S)-4-Hydroxy-2,3,4,5-tetrahydrodipicolinate. L-Aspartate 4-semialdehyde + Pyruvate <=> (2S,4S)-4-Hydroxy-2,3,4,5-tetrahydrodipicolinate + H2O (R10147, EC 4.3.3.7). Catalysed by 4-hydroxy-tetrahydrodipicolinate synthase: dapA (dnl_18120).
Step 4: (2S,4S)-4-Hydroxy-2,3,4,5-tetrahydrodipicolinate => 2,3,4,5-Tetrahydrodipicolinate. 2,3,4,5-Tetrahydrodipicolinate + NAD+ + H2O <=> (2S,4S)-4-Hydroxy-2,3,4,5-tetrahydrodipicolinate + NADH + H+ (R04198, EC 1.17.1.8). Catalysed by 4-hydroxy-tetrahydrodipicolinate reductase: dapB (dnl_11080). Alternatively: 2,3,4,5-Tetrahydrodipicolinate + NADP+ + H2O <=> (2S,4S)-4-Hydroxy-2,3,4,5-tetrahydrodipicolinate + NADPH + H+ (R04199, EC 1.17.1.8). Catalysed by 4-hydroxy-tetrahydrodipicolinate reductase: dapB.
Step 5: 2,3,4,5-Tetrahydrodipicolinate <=> LL-2,6-Diaminoheptanedioate. LL-2,6-Diaminoheptanedioate + 2-Oxoglutarate <=> 2,3,4,5-Tetrahydrodipicolinate + L-Glutamate + H2O (R07613, EC 2.6.1.83). Catalysed by LL-diaminopimelate aminotransferase: dapL (dnl_11090).
Step 6: LL-2,6-Diaminoheptanedioate <=> meso-2,6-Diaminoheptanedioate (R02735, EC 5.1.1.7). Catalysed by diaminopimelate epimerase: dapF (dnl_46260).
Step 7: meso-2,6-Diaminoheptanedioate => L-Lysine. meso-2,6-Diaminoheptanedioate <=> L-Lysine + CO2 (R00451, EC 4.1.1.20). Catalysed by diaminopimelate decarboxylase: lysA2 (dnl_54440), lysA1 (dnl_03150).

[Further reactions]
* N-Succinyl-2-L-amino-6-oxoheptanedioate <=> N-Succinyl-LL-2,6-diaminoheptanedioate. N-Succinyl-LL-2,6-diaminoheptanedioate + 2-Oxoglutarate <=> N-Succinyl-2-L-amino-6-oxoheptanedioate + L-Glutamate (R04475, EC 2.6.1.17). Catalysed by acetylornithine/N-succinyldiaminopimelate aminotransferase: argD (dnl_25750).
* meso-2,6-Diaminoheptanedioate => UDP-N-acetylmuramoyl-L-alanyl-gamma-D-glutamyl-meso-2,6-diaminopimelate. ATP + UDP-N-acetylmuramoyl-L-alanyl-D-glutamate + meso-2,6-Diaminoheptanedioate <=> ADP + Orthophosphate + UDP-N-acetylmuramoyl-L-alanyl-gamma-D-glutamyl-meso-2,6-diaminopimelate (R02788, EC 6.3.2.13). Catalysed by UDP-N-acetylmuramoyl-L-alanyl-D-glutamate--2,6-diaminopimelate ligase: murE (dnl_44530).
* UDP-N-acetylmuramoyl-L-alanyl-gamma-D-glutamyl-meso-2,6-diaminopimelate => UDP-N-acetylmuramoyl-L-alanyl-D-glutamyl-6-carboxy-L-lysyl-D-alanyl-D-alanine. ATP + UDP-N-acetylmuramoyl-L-alanyl-gamma-D-glutamyl-meso-2,6-diaminopimelate + D-Alanyl-D-alanine <=> ADP + Orthophosphate + UDP-N-acetylmuramoyl-L-alanyl-D-glutamyl-6-carboxy-L-lysyl-D-alanyl-D-alanine (R04617, EC 6.3.2.10). Catalysed by UDP-N-acetylmuramoyl-tripeptide--D-alanyl-D-alanine ligase: murF (dnl_44520).
* L-Homoserine <=> L-Aspartate 4-semialdehyde. L-Homoserine + NAD+ <=> L-Aspartate 4-semialdehyde + NADH + H+ (R01773, EC 1.1.1.3). Catalysed by homoserine dehydrogenase: hom (dnl_57460).
* L-Homoserine <=> L-Aspartate 4-semialdehyde. L-Homoserine + NADP+ <=> L-Aspartate 4-semialdehyde + NADPH + H+ (R01775, EC 1.1.1.3). Catalysed by homoserine dehydrogenase: hom.

[Modules complete in this genome]
* Lysine biosynthesis, DAP aminotransferase pathway, aspartate => lysine (M00527)
